S-adenosylmethioninamine biosynthesis in Aspergillus ochraceoroseus

Class: Amine and polyamine biosynthesis. Proteins placed by automatic annotation (unreviewed entries).

Other members. Genes: AOCH_007137 (A0A0F8WEQ1)
